L-threonine biosynthesis in Natronorubrum thiooxidans

Class: Amino-acid biosynthesis. Proteins placed by automatic annotation (unreviewed entries).

Sub-pathway: L-threonine from L-aspartate
Step 1 of 5: aspartate kinase (EC 2.7.2.4). Genes: SAMN05421752_105173 (A0A1N7EYB9)
  L-aspartate + ATP = 4-phospho-L-aspartate + ADP [RHEA:23776]
Step 4 of 5: homoserine kinase (EC 2.7.1.39). Genes: thrB (SAMN05421752_101560, A0A1N7CSU3)
  L-homoserine + ATP = O-phospho-L-homoserine + ADP + H(+) [RHEA:13985]
Step 5 of 5: threonine synthase (EC 4.2.3.1). Genes: SAMN05421752_11455 (A0A1N7GQG8)
  O-phospho-L-homoserine + H2O = L-threonine + phosphate [RHEA:10840]

Not placed at a step:
Other members. Genes: SAMN05421752_112129 (A0A1N7GJ69)
